# Vitamin B6 metabolism - Kosakonia styphnolobii
KEGG pathway ksy00750
Organism: Kosakonia styphnolobii (Prokaryotes > Bacteria > Enterobacteria > Kosakonia)
Projected from a reference pathway through KEGG orthologs, so not all of it need apply to this organism.
Only part of this genome's gene assignments is listed here.
Class: Metabolism > Metabolism of cofactors and vitamins

[Pyridoxal phosphate biosynthesis, erythrose-4P => pyridoxal-P (module M00124, partly present)]
(1) D-Erythrose 4-phosphate <=> 4-Phospho-D-erythronate. D-Erythrose 4-phosphate + NAD+ + H2O <=> 4-Phospho-D-erythronate + NADH + H+ (R01825, EC 1.2.1.72). Catalysed by D-erythrose 4-phosphate dehydrogenase: epd (Q5705_19405).
(2) 4-Phospho-D-erythronate <=> 2-Oxo-3-hydroxy-4-phosphobutanoate. Reaction R04210.
(3) 2-Oxo-3-hydroxy-4-phosphobutanoate <=> O-Phospho-4-hydroxy-L-threonine. O-Phospho-4-hydroxy-L-threonine + 2-Oxoglutarate <=> 2-Oxo-3-hydroxy-4-phosphobutanoate + L-Glutamate (R05085, EC 2.6.1.52). Catalysed by phosphoserine aminotransferase: serC (Q5705_08370).
(4) O-Phospho-4-hydroxy-L-threonine => 2-Amino-3-oxo-4-phosphonooxybutyrate. O-Phospho-4-hydroxy-L-threonine + NAD+ <=> 2-Amino-3-oxo-4-phosphonooxybutyrate + NADH + H+ (R05681, EC 1.1.1.262). Catalysed by 4-hydroxythreonine-4-phosphate dehydrogenase: pdxA (Q5705_12955).
(5) 2-Amino-3-oxo-4-phosphonooxybutyrate => 3-Amino-2-oxopropyl phosphate. 2-Amino-3-oxo-4-phosphonooxybutyrate <=> 3-Amino-2-oxopropyl phosphate + CO2 (R07406, EC 1.1.1.262). Catalysed by 4-hydroxythreonine-4-phosphate dehydrogenase: pdxA.
(6) 3-Amino-2-oxopropyl phosphate => Pyridoxine phosphate. Reaction R05838.
(7) Pyridoxine phosphate => Pyridoxal phosphate. Reaction R00278.
